Organism: Martinezella miluonensis. Proteins placed by automatic annotation (unreviewed entries).

Member: glycerol-3-phosphate dehydrogenase [NAD(P)(+)] (EC 1.1.1.94); glycerol-3-phosphate dehydrogenase (NAD(+)) (EC 1.1.1.8). Genes: gpsA (GA0061102_101664, A0A1C3VPX4)
  sn-glycerol 3-phosphate + NAD(+) = dihydroxyacetone phosphate + NADH + H(+) [RHEA:11092]
  sn-glycerol 3-phosphate + NADP(+) = dihydroxyacetone phosphate + NADPH + H(+) [RHEA:11096]

Pathway: glycerophospholipid metabolism (membrane lipid metabolism) in Martinezella miluonensis.
